A KEGG organism pathway
Organism: Methylophilus sp. TWE2 (Prokaryotes > Bacteria > Betaproteobacteria > Methylophilus)
Projected from a reference pathway through KEGG orthologs, so not all of it need apply to this organism.

Reactions
* Acrylamide => Acrylic acid. Acrylic acid + Ammonia <=> Acrylamide + H2O (R05551, EC 3.5.1.4). Catalysed by amidase: amiE (ACJ67_10285).
* 2-Phenylacetamide => Phenylacetic acid. 2-Phenylacetamide + H2O <=> Phenylacetic acid + Ammonia (R02540, EC 3.5.1.4). Catalysed by amidase: amiE.

Name of this pathway: Styrene degradation - Methylophilus sp. TWE2
KEGG pathway meu00643
Class: Metabolism > Xenobiotics biodegradation and metabolism
